Target: Nipsnap3b
Organism: Rattus norvegicus (translated from human by orthology)
Evidence: text mining, prediction, high-throughput screens or automatic expansion of pathway diagrams; not curated as such by hand
Identifier: Q5M949

Text-mined or predicted regulation:
Transcription factors without a cited paper, each regulates transcription of Nipsnap3b: A0A8I5ZMQ8, E2f4, Ets1 [PAZAR, DoRothEA confidence D]; Irf2 [ReMap, DoRothEA confidence D]